Organism: Ruegeria pomeroyi DSS-3
Source: RPOM246200Cyc 24.0 (computationally predicted pathway/genome database)

Steps:
1. 9H carbazole + dioxygen + NAD(P)H + H+ => 2'-aminobiphenyl-2,3-diol + NAD(P)+ (EC 1.14.12.22)
   enzyme: carbazole 1,9a-dioxygenase, encoded by SPO_RS06870; evidence: computational, PMID 15189570
2. 2'-aminobiphenyl-2,3-diol + dioxygen => H+ + (2E,4E)-6-(2-aminophenyl)-2-hydroxy-6-oxohexa-2,4-dienoate (EC 1.13.11.39)
   enzyme: glyoxalase, encoded by SPO_RS01980
3. (2E,4E)-6-(2-aminophenyl)-2-hydroxy-6-oxohexa-2,4-dienoate + H2O => H+ + anthranilate + (2E)-2-hydroxypenta-2,4-dienoate (EC 3.7.1.13)
   no enzyme is linked to this step in the database
4. (2E)-2-hydroxypenta-2,4-dienoate <=> 2-oxopent-4-enoate (EC 5.3.2; spontaneous)

Genes (2): SPO_RS06870, SPO_RS01980

The pathway described above is: carbazole degradation

Identifier: PWY-6550
Pathway class: Aromatic Compound Degradation
Evidence: computational
